Lipid metabolism > lipid trafficking > endoplasmic reticulum-plastid lipid transfer > long-chain acyl-CoA synthetase (LACS9)
Setaria viridis, MapMan bin assignment (PLAZA 5.0)

Identifier: 5.8.2.5
Parent bin: Lipid metabolism > lipid trafficking > endoplasmic reticulum-plastid lipid transfer

Genes assigned to this bin (3):
- LOC117833039 (long chain acyl-CoA synthetase 9, chloroplastic)
- LOC117844886 (long chain acyl-CoA synthetase 8)
- LOC117865605 (long chain acyl-CoA synthetase 9, chloroplastic)
